Pathway: Selenocompound metabolism - Acetobacter ascendens
KEGG pathway aasc00450
Organism: Acetobacter ascendens (Prokaryotes > Bacteria > Alphaproteobacteria > Acetobacter)
The steps and any description are KEGG's general ones. This genome's genes are matched to them by orthology.
Class: Metabolism > Metabolism of other amino acids

Reactions
- L-Selenocysteine => L-Alanine + Hydrogen selenide. L-Selenocysteine + Reduced acceptor <=> Hydrogen selenide + L-Alanine + Acceptor (R03599, EC 4.4.1.16). Catalysed by cysteine desulfurase / selenocysteine lyase: A4S02_06505.
- Selenate => Adenylyl selenate. ATP + Selenate <=> Diphosphate + Adenylyl selenate (R04929, EC 2.7.7.4). Catalysed by bifunctional enzyme CysN/CysC: A4S02_03770; sulfate adenylyltransferase subunit 2: A4S02_03765.
- L-Selenocystathionine => Selenohomocysteine. L-Selenocystathionine + H2O <=> Selenohomocysteine + Ammonia + Pyruvate (R04941, EC 4.4.1.13). Catalysed by cysteine-S-conjugate beta-lyase: A4S02_03935.
- Selenohomocysteine => L-Selenomethionine. Selenohomocysteine + 5-Methyltetrahydropteroyltri-L-glutamate <=> L-Selenomethionine + Tetrahydropteroyltri-L-glutamate (R09365, EC 2.1.1.13, 2.1.1.14). Catalysed by 5-methyltetrahydrofolate--homocysteine methyltransferase: A4S02_13600; 5-methyltetrahydropteroyltriglutamate--homocysteine methyltransferase: A4S02_08365, A4S02_14075.
- L-Selenomethionine => Selenomethionyl-tRNA(Met). ATP + L-Selenomethionine + tRNA(Met) <=> AMP + Diphosphate + Selenomethionyl-tRNA(Met) (R04773, EC 6.1.1.10). Catalysed by methionyl-tRNA synthetase: A4S02_03690.
- Selenite => Hydrogen selenide. Hydrogen selenide + 3 NADP+ + 3 H2O <=> Selenite + 3 NADPH + 5 H+ (R03596, EC 1.8.1.9). Catalysed by thioredoxin reductase (NADPH): A4S02_01115, A4S02_06660.
- Methylselenic acid => Methaneselenol. 2 NADPH + 2 H+ + Methylselenic acid <=> 2 NADP+ + 2 H2O + Methaneselenol (R09372, EC 1.8.1.9). Catalysed by thioredoxin reductase (NADPH): A4S02_01115, A4S02_06660.
